RNA biosynthesis > RNA polymerase II-dependent transcription > transcription co-activation > SAGA complex > SPT recruitment module > component SPT3/TAF13
Tripterygium wilfordii, MapMan bin assignment (PLAZA 5.0)

Identifier: 15.3.4.3.3.5
Parent bin: RNA biosynthesis > RNA polymerase II-dependent transcription > transcription co-activation > SAGA complex > SPT recruitment module

Genes assigned to this bin (1):
- TWI18G0747
